# Ubiquinone and other terpenoid-quinone biosynthesis - Microbacterium wangruii
KEGG pathway mwn00130
Organism: Microbacterium wangruii (Prokaryotes > Bacteria > Actinomycetota > Microbacterium)
The steps and any description are KEGG's general ones. This genome's genes are matched to them by orthology.
Only part of this genome's gene assignments is listed here.
Class: Metabolism > Metabolism of cofactors and vitamins

Ubiquinone (UQ), also called coenzyme Q, and plastoquinone (PQ) are electron carriers in oxidative phosphorylation and photosynthesis, respectively. The quinoid nucleus of ubiquinone is derived from the shikimate pathway; 4-hydroxybenzoate is directly formed from chorismate in bacteria, while it can be formed from either chorismate or tyrosine in yeast. The following biosynthesis of terpenoid moiety involves reactions of prenylation, decarboxylation, and three hydroxylations alternating with three methylations. The order of these reactions are somewhat different between bacteria and yeast. Phylloquinone (vitamin K1), menaquinone (vitamin K2), and tocopherol (vitamin E) are fat-soluble vitamins. Phylloquinone is a compound present in all photosynthetic plants serving as a cofactor for photosystem I-mediated electron transport. Menaquinone is an obligatory component of the electron-transfer pathway in bacteria.

Reactions:
  Chorismate <=> Isochorismate (R01717, EC 5.4.4.2). Catalysed by isochorismate synthase: QNO26_02980.
  Isochorismate => 2-Succinyl-5-enolpyruvyl-6-hydroxy-3-cyclohexene-1-carboxylate. Isochorismate + 2-Oxoglutarate <=> 2-Succinyl-5-enolpyruvyl-6-hydroxy-3-cyclohexene-1-carboxylate + CO2 (R08165, EC 2.2.1.9). Catalysed by 2-succinyl-5-enolpyruvyl-6-hydroxy-3-cyclohexene-1-carboxylate synthase: menD (QNO26_02970).
  2-Succinylbenzoate => 2-Succinylbenzoyl-CoA. ATP + 2-Succinylbenzoate + CoA <=> AMP + Diphosphate + 2-Succinylbenzoyl-CoA (R04030, EC 6.2.1.26). Catalysed by o-succinylbenzoate---CoA ligase: QNO26_02950.
